A KEGG organism pathway
Organism: Gasterosteus aculeatus (three-spined stickleback) (Eukaryotes > Animals > Fishes > other Teleostei)
The steps and any description are KEGG's general ones. This genome's genes are matched to them by orthology.

Interactions and regulation (reference wiring, genes placed by orthology)
- csnk1e/120828128 [CSNK1E] phosphorylates per2/120834641 [PER2].
- per2/120834641 [PER2] activates the complex of csnk1e/120828128 [CSNK1E] + per2/120834641 [PER2].
- The complex of csnk1e/120828128 [CSNK1E] + per2/120834641 [PER2] changes state to the complex of csnk1e/120828128 [CSNK1E] + per2/120834641 [PER2].
- The complex of csnk1e/120828128 [CSNK1E] + per2/120834641 [PER2] changes state to the complex of csnk1e/120828128 [CSNK1E] + per2/120834641 [PER2].
- The complex of csnk1e/120828128 [CSNK1E] + per2/120834641 [PER2] inhibits the complex of arntl1a/120817811 [ARNTL] + clockb.
- The complex of arntl1a/120817811 [ARNTL] + clockb induces expression of per2/120834641 [PER2] and dbpb group (dbpb, hlfa, 120813791 [HLF], 120819410 [HLF]).
- dbpb group induces expression of clockb and arntl1a/120817811 [ARNTL].
- The complex of lsm12b + atxn2l/atxn2/120819068 [ATXN2] indirectly activates per2/120834641 [PER2].

Genes
- clockb (120824892): clock circadian regulator b isoform X1 [K02223; EC 2.3.1.48]
- arntl1a (120809084): aryl hydrocarbon receptor nuclear translocator-like 1a isoform X1 [K02296]
- 120817811: aryl hydrocarbon receptor nuclear translocator-like protein 1 isoform X1 [K02296]
- per2 (120815910): period circadian protein 2 [K02633]
- 120834641: period circadian protein 2 [K02633]
- gsk3ba (120833868): glycogen synthase kinase-3 beta isoform X1 [K03083; EC 2.7.11.26]
- csnk1e (120819014): casein kinase I [K08960; EC 2.7.11.1]
- 120828128: casein kinase I [K08960; EC 2.7.11.1]
- dbpb (120810559): LOW QUALITY PROTEIN: D site albumin promoter binding protein b [K09057]
- 120813791: hepatic leukemia factor-like [K09057]
- 120819410: hepatic leukemia factor-like isoform X1 [K09057]
- hlfa (120827529): HLF transcription factor, PAR bZIP family member a [K09057]
- 120819068: ataxin-2 [K23625]
- atxn2l (120827818): ataxin-2 [K23625]
- atxn2 (120830813): ataxin-2 [K23625]
- lsm12b (120819710): protein LSM12 [K23643]

This pathway is Circadian rhythm - fly - Gasterosteus aculeatus (three-spined stickleback).
KEGG pathway gat04711
Class: Organismal Systems > Environmental adaptation
